Organism: Cucumis sativus
Source: MapMan bin assignment (MapMan store resource 536)

Genes assigned to this bin (1):
- csav3_1g000940

MapMan bin: RNA processing > organelle machinery > RNA homeostasis > plastidial mRNA stabilisation > ribonucleoprotein (CP31)
Identifier: 16.6.3.3.2
Parent bin: RNA processing > organelle machinery > RNA homeostasis > plastidial mRNA stabilisation
